Dimethylallyl diphosphate biosynthesis in Salinarimonas soli

Class: Isoprenoid biosynthesis. Proteins placed by automatic annotation (unreviewed entries).

Sub-pathway: dimethylallyl diphosphate from (2E)-4-hydroxy-3-methylbutenyl diphosphate
Step 1 of 1: 4-hydroxy-3-methylbut-2-enyl diphosphate reductase (EC 1.17.7.4). Genes: ispH (F0L46_19360, A0A5B2V9F8)
  isopentenyl diphosphate + 2 oxidized [2Fe-2S]-[ferredoxin] + H2O = (2E)-4-hydroxy-3-methylbut-2-enyl diphosphate + 2 reduced [2Fe-2S]-[ferredoxin] + 2 H(+) [RHEA:24488]
  dimethylallyl diphosphate + 2 oxidized [2Fe-2S]-[ferredoxin] + H2O = (2E)-4-hydroxy-3-methylbut-2-enyl diphosphate + 2 reduced [2Fe-2S]-[ferredoxin] + 2 H(+) [RHEA:24825]
Step 1 of 1: 4-hydroxy-3-methylbut-2-enyl diphosphate reductase (EC 1.17.7.4). Genes: ispH (F0L46_00765, A0A5B2VWK1)
  dimethylallyl diphosphate + 2 oxidized [2Fe-2S]-[ferredoxin] + H2O = (2E)-4-hydroxy-3-methylbut-2-enyl diphosphate + 2 reduced [2Fe-2S]-[ferredoxin] + 2 H(+) [RHEA:24825]
  isopentenyl diphosphate + 2 oxidized [2Fe-2S]-[ferredoxin] + H2O = (2E)-4-hydroxy-3-methylbut-2-enyl diphosphate + 2 reduced [2Fe-2S]-[ferredoxin] + 2 H(+) [RHEA:24488]
